Organism: Eucalyptus grandis
Source: MapMan bin assignment (PLAZA 5.0)

Protein factor (1):
LOC104432830

Protein factor (1):
LOC104422526

Protein factor (1):
LOC104421580

MapMan bin: DNA damage response > homologous recombination repair (HR) > single-strand annealing (SSA) pathway
Identifier: 14.3.8
Parent bin: DNA damage response > homologous recombination repair (HR)
Child terms with annotated genes: DNA damage response > homologous recombination repair (HR) > single-strand annealing (SSA) pathway > protein factor (RAD51B) (1); DNA damage response > homologous recombination repair (HR) > single-strand annealing (SSA) pathway > protein factor (RAD51D) (1); DNA damage response > homologous recombination repair (HR) > single-strand annealing (SSA) pathway > protein factor (XRCC2) (1)
